Glutamate metabolism in Nocardia higoensis NBRC 100133
Subsystem of EMBL GEMs Nocardia higoensis NBRC 100133, a genome-scale metabolic model of Nocardia higoensis NBRC 100133. It holds 5 reactions and 7 genes.
The model file names no subsystems; reactions are grouped by the subsystem or pathway that their identifiers have in BiGG, VMH, KEGG or MetaCyc, so a group may be only a fragment of its pathway.

1. Glutamine synthetase (GLNS), EC 6.3.1.2
   ATP + L-Glutamate + Ammonium -> ADP + L-Glutamine + H+ + Phosphate  (cytosol)
   Genes: WP_040794913.1 or WP_040795933.1

2. Glutamate synthase (NADPH) (GLUSy), EC 1.4.1.13
   2-Oxoglutarate + L-Glutamine + H+ + Nicotinamide adenine dinucleotide phosphate - reduced -> 2 L-Glutamate + Nicotinamide adenine dinucleotide phosphate  (cytosol)
   Genes: WP_040793842.1 and WP_040793843.1

3. Glutamate Decarboxylase (GLUDC), EC 4.1.1.15
   L-Glutamate + H+ -> 4-Aminobutanoate + CO2  (cytosol)
   Genes: WP_040796419.1

4. Glutamate dehydrogenase  NAD (GLUDxi), EC 1.4.1.4
   L-Glutamate + H2O + Nicotinamide adenine dinucleotide -> 2-Oxoglutarate + H+ + Nicotinamide adenine dinucleotide - reduced + Ammonium  (cytosol)
   Genes: WP_040794973.1

5. Glutamate dehydrogenase (NADP) (GLUDy), EC 1.4.1.4
   L-Glutamate + H2O + Nicotinamide adenine dinucleotide phosphate <-> 2-Oxoglutarate + H+ + Nicotinamide adenine dinucleotide phosphate - reduced + Ammonium  (cytosol)
   Genes: WP_040797939.1